# Carbapenem biosynthesis - Alicyclobacillus dauci
KEGG pathway adau00332
Organism: Alicyclobacillus dauci (Prokaryotes > Bacteria > Bacilli > Alicyclobacillus)
Genes are placed on KEGG's reference pathway by orthology. The organism may not use every step.
Class: Metabolism > Biosynthesis of other secondary metabolites

Carbapenems are broad-spectrum beta-lactam antibiotics, which are often considered as the antibiotics of last resort. A naturally occurring carbapenem, thienamycin, was first discovered in Streptomyces cattleya. This diagram shows how a simple carbapenem, carbapenem-3-carboxylate, is synthesized from malonyl-CoA and pyrroline-5-carboxylate. For structurally complex carbapenems, such as thienamycin, olivanic acid, epi-thienamycin and carbapenems of the OA-6129 group, uncertainty remains about the mechanism and timing for the inversion of the C-5 carbapenam bridgehead, the desaturation of the C-2/C-3 bond and the attachment of the C-2 and C-6 side chains.

Reactions
L-Glutamate => L-Glutamyl 5-phosphate. ATP + L-Glutamate <=> ADP + L-Glutamyl 5-phosphate (R00239, EC 2.7.2.11). Catalysed by glutamate 5-kinase: proB (NZD86_09965).
L-Glutamyl 5-phosphate => L-Glutamate 5-semialdehyde. L-Glutamate 5-semialdehyde + Orthophosphate + NADP+ <=> L-Glutamyl 5-phosphate + NADPH + H+ (R03313, EC 1.2.1.41). Catalysed by glutamate-5-semialdehyde dehydrogenase: NZD86_09960.

Compounds on the reference map, across all species
CoA; L-Glutamate; Malonyl-CoA; L-Cysteine; L-Proline; Pantetheine; Pantetheine 4'-phosphate; L-Glutamate 5-semialdehyde; L-Glutamyl 5-phosphate; (S)-1-Pyrroline-5-carboxylate; Thienamycin; (5R)-Carbapen-2-em-3-carboxylate; Epithienamycin E; (2S,5S)-trans-Carboxymethylproline; (3S,5S)-Carbapenam-3-carboxylic acid; 8-Dehydroxythienamycin; Northienamycin; OA-6129 B1; OA-6129 B2; N-Acetylthienamycin; Epithienamycin F; OA-6129 A; OA-6129 C; MM 4550; Deacetylepithienamycin F; C20817; C20818; C20819; 2,3-Dihydrothienamycin; C20821; C20822; C20823

Related pathways
Arginine and proline metabolism
